Jasmonic acid signaling

Organism: Brachypodium distachyon
Source: Plant Reactome R-BDI-6787011

Inferred computationally, by protein orthology, from the curated rice pathway; names of forms and residue numbers follow that pathway's proteins.

Parent pathway: Hormone signaling, transport, and metabolism

Steps (the source gives no order; links and order are inferred where one step's product is used by another):

1. Nuclear uptake of JAZ
JAZ [cytosol] → JAZ [nucleoplasm]
Where:
  JAZ = any of LOC100846018, LOC100834743, LOC100828261, LOC100825657, LOC100838337, LOC100821983, LOC100840384, Homologues of JAZ (Os07g0615200), LOC100821948, LOC100828942, BRADI_4g31240v3, LOC100825629
  Homologues of JAZ (Os07g0615200) = any of LOC100828668, LOC100845206, BRADI_2g05850v3
Next: step 2, step 8

2. JAZ binds MYC like
JAZ + MYC like → JAZ/MYC complex
Compartment: nucleoplasm
Where:
  MYC like = any of LOC100844558, LOC100837261, LOC100836477, LOC100827921
  JAZ/MYC complex = complex of JAZ, MYC like
Next: step 3, step 7

3. JAZ/MYC binds NINJA
JAZ/MYC complex + NINJA → JAZ/MYC/NINJA complex
Compartment: nucleoplasm
Where:
  NINJA = any of LOC100835836, LOC100841611
  JAZ/MYC/NINJA complex = complex of JAZ/MYC complex, NINJA
Next: step 4

4. JAZ/MYC/NINJA binds TPL
JAZ/MYC/NINJA complex + TPL → JAZ/MYC/NINJA/TPL complex
Compartment: nucleoplasm
Where:
  TPL = any of LOC100834097, LOC100832352
  JAZ/MYC/NINJA/TPL complex = complex of JAZ/MYC/NINJA complex, TPL
Next: step 5

5. JAZ/MYC/NINJA/TPL binds HDA19
JAZ/MYC/NINJA/TPL complex + HDA19 like → JAZ/MYC/NINJA/TPL - HDA19
Compartment: nucleoplasm
Where:
  HDA19 like = any of LOC100846111, LOC100828770, LOC100834631
  JAZ/MYC/NINJA/TPL - HDA19 = complex of JAZ/MYC/NINJA/TPL complex, HDA19 like
Next: step 6

6. MYC induced transcription of JA induced genes
MYC like → MYC induced transcription
Compartment: nucleoplasm
Inhibited by: JAZ/MYC/NINJA/TPL - HDA19

7. Transcription of OsOPR
LOC100823392 → Transcription of OsOPR
Compartment: nucleoplasm
Positive regulators: MYC like
Inhibited by: JAZ/MYC complex

8. SLR1 (Os03g0707600) [cytosol] Transcription repression by SLR1 [nucleoplasm]
LOC100844941 [cytosol] → Transcription repression by SLR1 [nucleoplasm]
Inhibited by: JAZ [nucleoplasm]

9. Jasmonate conjugation
(-)-jasmonate + ATP + L-Ile → Jasmonyl-isoleucine + AMP + PPi
Compartment: cytosol
Catalyst: Jasmonyl-isoleucine synthetase, ligase activity, forming carbon-nitrogen bonds (EC 6.3)
Where:
  L-Ile = L-isoleucine zwitterion
  Jasmonyl-isoleucine = (-)-Jasmonoyl-L-isoleucine
  Jasmonyl-isoleucine synthetase = any of LOC100844662, LOC100821807
Next: step 10

10. COI1 binds JA-Ile conjugate
COI1 [cytosol] + Jasmonyl-isoleucine [cytosol] → COI1 bound to JA-Ile [cytoplasm]
Where:
  COI1 = any of LOC100829997, LOC100845226, LOC100825916
  COI1 bound to JA-Ile = complex of jasmonoyl-isoleucine, COI1
  jasmonoyl-isoleucine = (-)-Jasmonoyl-L-isoleucine
Next: step 11

11. Ubiquitination and proteosomal degradation of JAZ
Inputs: JAZ
Compartment: cytosol
Positive regulators: COI1 bound to JA-Ile [cytoplasm]

12. Nuclear uptake of JAV1
JAV1 [cytosol] → JAV1 [nucleoplasm]
Where:
  JAV1 = any of LOC100823063, LOC100846370, LOC100833457, LOC104585442, LOC100820849, LOC100845402
Next: step 13

13. JAV1 binds WRKY
JAV1 + WRKY → JAV1 - WRKY
Compartment: nucleoplasm
Where:
  WRKY = any of LOC100824899, LOC100845575, LOC100820905, LOC100842931, Homologues of WRKY45-1 (Os05g0322900), LOC100822256, LOC100836462, LOC100846649, LOC100839062
  Homologues of WRKY45-1 (Os05g0322900) = any of LOC100836752, LOC100827879
  JAV1 - WRKY = complex of JAV1, WRKY

14. Ubiquitination and proteosomal degradation of JAV1
Inputs: JAV1
Compartment: cytosol

15. EIN3/EILI [cytosol] EIN3/EIL1 induced transcription [nucleoplasm]
EIN3/EILI [cytosol] → EIN3/EIL1 induced transcription [nucleoplasm]
Where:
  EIN3/EILI = any of LOC106866873, LOC100839437, LOC100821424

16. Transcription of PDF 2.1 like
Outputs: PDF 2.1 Like
Compartment: nucleoplasm
Positive regulators: LOC100840669
Where:
  PDF 2.1 Like = any of LOC100831511, Homologues of PDF2.1 Like (Os04g0189400), LOC100844099
  Homologues of PDF2.1 Like (Os04g0189400) = any of LOC100842308, LOC100840491

17. ORA59/ERF Like [nucleoplasm] upregulation of ERF [nucleoplasm]
LOC100840669 → upregulation of ERF
Compartment: nucleoplasm
Positive regulators: EIN3/EILI [cytosol]

Participating genes (57): BRADI_2g05850v3, BRADI_4g31240v3, LOC100820849, LOC100820905, LOC100821424, LOC100821807, LOC100821948, LOC100821983, LOC100822256, LOC100823063, LOC100823392, LOC100824899, LOC100825629, LOC100825657, LOC100825916, LOC100827879, LOC100827921, LOC100828261, LOC100828668, LOC100828770, LOC100828942, LOC100829997, LOC100831511, LOC100832352, LOC100833457, LOC100834097, LOC100834631, LOC100834743, LOC100835836, LOC100836462, LOC100836477, LOC100836752, LOC100837261, LOC100838337, LOC100839062, LOC100839437, LOC100840058, LOC100840384, LOC100840491, LOC100840669, LOC100841611, LOC100842308, LOC100842931, LOC100844099, LOC100844558, LOC100844662, LOC100844941, LOC100845206, LOC100845226, LOC100845402, LOC100845575, LOC100846018, LOC100846111, LOC100846370, LOC100846649, LOC104585442, LOC106866873